MEE39
Organism: Arabidopsis thaliana
Protein name: Probable LRR receptor-like serine/threonine-protein kinase MEE39

Ligands in cell-cell communication lists:
AT3G21990: listed by PlantPhoneDB; from STRING
AT5G41300: listed by PlantPhoneDB; from STRING